Chloroalkane and chloroalkene degradation - Janthinobacterium aestuarii
KEGG pathway jae00625
Organism: Janthinobacterium aestuarii (Prokaryotes > Bacteria > Betaproteobacteria > Janthinobacterium)
Derived from the reference map by orthology, which does not show that the pathway is active here.
Only part of this genome's gene assignments is listed here.
Class: Metabolism > Xenobiotics biodegradation and metabolism

## Reactions
  Chloroacetic acid => Glycolate. Chloroacetic acid + H2O <=> Glycolate + Hydrochloric acid (R05287, EC 3.8.1.2). Catalysed by 2-haloacid dehalogenase: OPV09_25035.
  trans-3-Chloro-2-propene-1-ol => trans-3-Chloroallyl aldehyde. trans-3-Chloro-2-propene-1-ol + NAD+ <=> trans-3-Chloroallyl aldehyde + NADH + H+ (R05233, EC 1.1.1.1). Catalysed by S-(hydroxymethyl)glutathione dehydrogenase / alcohol dehydrogenase: OPV09_05395.
  cis-3-Chloro-2-propene-1-ol => cis-3-Chloroallyl aldehyde. cis-3-Chloro-2-propene-1-ol + NAD+ <=> cis-3-Chloroallyl aldehyde + NADH + H+ (R05234, EC 1.1.1.1). Catalysed by S-(hydroxymethyl)glutathione dehydrogenase / alcohol dehydrogenase: OPV09_05395.
